Organism: Daucus carota
Source: MapMan bin assignment (PLAZA 5.0)

Genes assigned to this bin (1):
- DCAR_032476

MapMan bin: RNA biosynthesis > organelle machinery > RNA polymerase activities > plastid-encoded RNA polymerase (PEP) complex > core components > core component RpoB
Identifier: 15.6.1.2.1.2
Parent bin: RNA biosynthesis > organelle machinery > RNA polymerase activities > plastid-encoded RNA polymerase (PEP) complex > core components
